Gut microbiome atlas model msp_0781: Terpenoid backbone biosynthesis
Organism: unclassified Christensenellaceae-Catabacteriaceae (metagenomic species pangenome msp_0781)
13 reactions.
The model file names no subsystems; reactions are grouped by the subsystem or pathway that their identifiers have in BiGG, VMH, KEGG or MetaCyc, so a group may be only a fragment of its pathway.

1. (R)-Mevalonate:NAD+ oxidoreductase (CoA-acetylating) (rxn01500), EC 1.1.1.88
   2 NAD + CoA + Mevalonic acid <=> 2 NADH + 2 H+ + HMG-CoA  (cytosol)

2. ATP:(R)-mevalonate 5-phosphotransferase (rxn01607), EC 2.7.1.36
   ATP + Mevalonic acid => ADP + 5-phosphomevalonate  (cytosol)

3. ATP:(R)-5-phosphomevalonate phosphotransferase (rxn02322), EC 2.7.4.2
   ATP + 5-phosphomevalonate <=> ADP + 5-diphosphomevalonate  (cytosol)

4. ATP:(R)-5-diphosphomevalonate carboxy-lyase (dehydrating) (rxn00829), EC 4.1.1.33
   ATP + 5-diphosphomevalonate => ADP + Phosphate + CO2 + Isopentenyldiphosphate  (cytosol)

5. Isopentenyl-diphosphate delta3-delta2-isomerase (rxn00830), EC 5.3.3.2
   Isopentenyldiphosphate <=> DMAPP  (cytosol)

6. Dimethylallyl-diphosphate:isopentenyl-diphosphate (rxn01213), EC 2.5.1.1, 2.5.1.10, 2.5.1.29
   Isopentenyldiphosphate + DMAPP => PPi + Geranyldiphosphate  (cytosol)

7. Geranyl-diphosphate:isopentenyl-diphosphate geranyltrans-transferase (rxn01466), EC 2.5.1.1, 2.5.1.10, 2.5.1.29
   Isopentenyldiphosphate + Geranyldiphosphate => PPi + Farnesyldiphosphate  (cytosol)

8. decaprenyl synthase (rxn10785), EC 2.5.1.91
   7 Isopentenyldiphosphate + Farnesyldiphosphate => 7 PPi + all trans Decaprenyl diphosphate  (cytosol)

9. CTP: 2-C-Methyl-D-erythritol 4-phosphate cytidylyltransferase (rxn03907), EC 2.7.7.60
   CTP + 2-C-methyl-D-erythritol4-phosphate <=> PPi + 4--cytidine5-diphospho-2-C-methyl-D-erythritol  (cytosol)

10. 2-Phospho-4-(cytidine 5'-diphospho)-2-C-methyl-D-erythritol (rxn03910), EC 4.6.1.12
   CMP + 2-C-methyl-D-erythritol2-4-cyclodiphosphate => 2-phospho-4--cytidine5-diphospho-2-C-methyl-D-erythritol  (cytosol)

11. (E)-4-hydroxy-3-methylbut-2-en-1-yl-diphosphate:oxidized ferredoxinoxidoreductase (hydrating) (rxn14070), EC 1.17.7.1
   2-C-methyl-D-erythritol2-4-cyclodiphosphate + 2 Reducedferredoxin <=> H2O + 1-Hydroxy-2-methyl-2-butenyl 4-diphosphate + 2 Oxidizedferredoxin  (cytosol)

12. isopentenyl-diphosphate:NAD(P)+ oxidoreductase (rxn04113), EC 1.17.1.2
   NADPH + H+ + 1-Hydroxy-2-methyl-2-butenyl 4-diphosphate => H2O + NADP + Isopentenyldiphosphate  (cytosol)

13. 1-hydroxy-2-methyl-2-(E)-butenyl 4-diphosphate reductase (dmpp) (rxn08352), EC 1.17.1.2
   NADH + H+ + 1-Hydroxy-2-methyl-2-butenyl 4-diphosphate => H2O + NAD + DMAPP  (cytosol)